A KEGG organism pathway
Organism: Aerococcus sp. Group 1 (Prokaryotes > Bacteria > Bacilli > Aerococcus)
Projected from a reference pathway through KEGG orthologs, so not all of it need apply to this organism.
Only part of this genome's gene assignments is listed here.

[Reaction sequence 1]
Step 1: alpha-D-Glucose => alpha-D-Glucose 6-phosphate. ATP + alpha-D-Glucose <=> ADP + alpha-D-Glucose 6-phosphate (R01786, EC 2.7.1.2). Catalysed by glucokinase: HMPREF9243_1504.
Step 2: alpha-D-Glucose 6-phosphate <=> D-Fructose 6-phosphate (R13199, EC 5.3.1.9). Catalysed by glucose-6-phosphate isomerase: pgi (HMPREF9243_1338).
Step 3: D-Fructose 6-phosphate => D-Fructose 1,6-bisphosphate. ATP + D-Fructose 6-phosphate <=> ADP + D-Fructose 1,6-bisphosphate (R00756, EC 2.7.1.11). Catalysed by 6-phosphofructokinase 1: pfkA (HMPREF9243_1373).
Step 4: D-Fructose 1,6-bisphosphate <=> Glycerone phosphate + D-Glyceraldehyde 3-phosphate (R01068, EC 4.1.2.13). Catalysed by fructose-bisphosphate aldolase, class II: fba (HMPREF9243_1872).
Step 5: Glycerone phosphate <=> D-Glyceraldehyde 3-phosphate. D-Glyceraldehyde 3-phosphate <=> Glycerone phosphate (R01015, EC 5.3.1.1). Catalysed by triosephosphate isomerase (TIM): tpiA (HMPREF9243_0269), tpiA (HMPREF9243_1295).
Step 6: D-Glyceraldehyde 3-phosphate <=> 3-Phospho-D-glyceroyl phosphate. D-Glyceraldehyde 3-phosphate + Orthophosphate + NAD+ <=> 3-Phospho-D-glyceroyl phosphate + NADH + H+ (R01061, EC 1.2.1.12). Catalysed by glyceraldehyde 3-phosphate dehydrogenase (phosphorylating): gap (HMPREF9243_1297).
Step 7: 3-Phospho-D-glyceroyl phosphate <=> 3-Phospho-D-glycerate. ATP + 3-Phospho-D-glycerate <=> ADP + 3-Phospho-D-glyceroyl phosphate (R01512, EC 2.7.2.3). Catalysed by phosphoglycerate kinase: pgk (HMPREF9243_1296).
Step 8: 3-Phospho-D-glycerate <=> 2-Phospho-D-glycerate. 2-Phospho-D-glycerate <=> 3-Phospho-D-glycerate (R01518, EC 5.4.2.11). Catalysed by 2,3-bisphosphoglycerate-dependent phosphoglycerate mutase: HMPREF9243_0734, HMPREF9243_0735.
Step 9: 2-Phospho-D-glycerate <=> Phosphoenolpyruvate. 2-Phospho-D-glycerate <=> Phosphoenolpyruvate + H2O (R00658, EC 4.2.1.11). Catalysed by enolase 1/2/3: eno (HMPREF9243_1294).
Step 10: Phosphoenolpyruvate => Pyruvate. ATP + Pyruvate <=> ADP + Phosphoenolpyruvate (R00200, EC 2.7.1.40). Catalysed by pyruvate kinase: pyk (HMPREF9243_1372).

[Reaction sequence 2]
Step 1: Pyruvate + Thiamin diphosphate => 2-(alpha-Hydroxyethyl)thiamine diphosphate. Pyruvate + Thiamin diphosphate <=> 2-(alpha-Hydroxyethyl)thiamine diphosphate + CO2 (R00014, EC 1.2.4.1). Catalysed by pyruvate dehydrogenase E1 component subunit alpha: pdhA (HMPREF9243_1603); pyruvate dehydrogenase E1 component subunit beta: HMPREF9243_1602.
Step 2: 2-(alpha-Hydroxyethyl)thiamine diphosphate + Enzyme N6-(lipoyl)lysine <=> [Dihydrolipoyllysine-residue acetyltransferase] S-acetyldihydrolipoyllysine + Thiamin diphosphate (R03270, EC 1.2.4.1). Catalysed by pyruvate dehydrogenase E1 component subunit alpha: pdhA; pyruvate dehydrogenase E1 component subunit beta: HMPREF9243_1602.
Step 3: [Dihydrolipoyllysine-residue acetyltransferase] S-acetyldihydrolipoyllysine <=> Acetyl-CoA + Enzyme N6-(dihydrolipoyl)lysine. Acetyl-CoA + Enzyme N6-(dihydrolipoyl)lysine <=> CoA + [Dihydrolipoyllysine-residue acetyltransferase] S-acetyldihydrolipoyllysine (R02569, EC 2.3.1.12). Catalysed by pyruvate dehydrogenase E2 component (dihydrolipoyllysine-residue acetyltransferase): HMPREF9243_1525, HMPREF9243_1601.
- Alternative to steps 1-3: Pyruvate => Acetyl-CoA. Pyruvate + CoA + NAD+ <=> Acetyl-CoA + CO2 + NADH + H+ (R00209, EC 1.2.1.104). Catalysed by pyruvate dehydrogenase E1 component subunit alpha: pdhA; pyruvate dehydrogenase E1 component subunit beta: HMPREF9243_1602; dihydrolipoyl dehydrogenase: HMPREF9243_1528, lpdA (HMPREF9243_1600); pyruvate dehydrogenase E2 component (dihydrolipoyllysine-residue acetyltransferase): HMPREF9243_1525, HMPREF9243_1601.
Step 4: Enzyme N6-(dihydrolipoyl)lysine <=> Enzyme N6-(lipoyl)lysine. Enzyme N6-(dihydrolipoyl)lysine + NAD+ <=> Enzyme N6-(lipoyl)lysine + NADH + H+ (R07618, EC 1.8.1.4). Catalysed by dihydrolipoyl dehydrogenase: HMPREF9243_1528, lpdA.

[Further reactions]
- D-Fructose 1,6-bisphosphate => D-Fructose 6-phosphate. D-Fructose 1,6-bisphosphate + H2O <=> D-Fructose 6-phosphate + Orthophosphate (R00762, EC 3.1.3.11). Catalysed by fructose-1,6-bisphosphatase III: HMPREF9243_0316.
- beta-D-Glucose => beta-D-Glucose 6-phosphate. ATP + beta-D-Glucose <=> ADP + beta-D-Glucose 6-phosphate (R01600, EC 2.7.1.2). Catalysed by glucokinase: HMPREF9243_1504.
- alpha-D-Glucose 6-phosphate <=> beta-D-Glucose 6-phosphate (R02739, EC 5.3.1.9). Catalysed by glucose-6-phosphate isomerase: pgi.
- alpha-D-Glucose 6-phosphate <=> beta-D-Fructose 6-phosphate (R02740, EC 5.3.1.9). Catalysed by glucose-6-phosphate isomerase: pgi.
- Acetaldehyde <=> Acetate. Acetaldehyde + NAD+ + H2O <=> Acetate + NADH + H+ (R00710, EC 1.2.1.3). Catalysed by aldehyde dehydrogenase (NAD+): HMPREF9243_1132, HMPREF9243_1816.
- (S)-Lactate <=> Pyruvate. (S)-Lactate + NAD+ <=> Pyruvate + NADH + H+ (R00703, EC 1.1.1.27). Catalysed by L-lactate dehydrogenase: HMPREF9243_0564, HMPREF9243_0952.
- Ethanol <=> Acetaldehyde. Ethanol + NAD+ <=> Acetaldehyde + NADH + H+ (R00754, EC 1.1.1.1). Catalysed by acetaldehyde dehydrogenase / alcohol dehydrogenase: HMPREF9243_0076.
- D-Glucose 1-phosphate <=> alpha-D-Glucose 6-phosphate (R00959, EC 5.4.2.2). Catalysed by phosphoglucomutase: HMPREF9243_0351.
- D-Glucose => alpha-D-Glucose 6-phosphate. Protein N(pi)-phospho-L-histidine + D-Glucose <=> Protein histidine + alpha-D-Glucose 6-phosphate (R02738, EC 2.7.1.199). Catalysed by sugar PTS system EIIA component: ptbA (HMPREF9243_0371); glucose PTS system EIICB or EIICBA component: HMPREF9243_0729; glucose PTS system EIICBA or EIICB component: HMPREF9243_1064.
- Salicin => Salicin 6-phosphate. Protein N(pi)-phospho-L-histidine + Salicin <=> Protein histidine + Salicin 6-phosphate (R04394, EC 2.7.1.-). Catalysed by sugar PTS system EIIA component: ptbA.
- Salicin 6-phosphate => beta-D-Glucose 6-phosphate. Salicin 6-phosphate + H2O <=> Salicyl alcohol + beta-D-Glucose 6-phosphate (R05134, EC 3.2.1.86). Catalysed by 6-phospho-beta-glucosidase: HMPREF9243_0291.
- Arbutin => Arbutin 6-phosphate. Protein N(pi)-phospho-L-histidine + Arbutin <=> Protein histidine + Arbutin 6-phosphate (R05132, EC 2.7.1.-). Catalysed by sugar PTS system EIIA component: ptbA.
- Arbutin 6-phosphate => beta-D-Glucose 6-phosphate. Arbutin 6-phosphate + H2O <=> Hydroquinone + beta-D-Glucose 6-phosphate (R05133, EC 3.2.1.86). Catalysed by 6-phospho-beta-glucosidase: HMPREF9243_0291.

The pathway described above: Glycolysis / Gluconeogenesis - Aerococcus sp. Group 1
KEGG pathway aur00010
Class: Metabolism > Carbohydrate metabolism

[Modules complete in this genome]
- Glycolysis, core module involving three-carbon compounds (M00002)
- Glycolysis (Embden-Meyerhof pathway), glucose => pyruvate (M00001)
- Pyruvate oxidation, pyruvate => acetyl-CoA (M00307)
